Dimethylallyl diphosphate biosynthesis in Metapseudomonas lalkuanensis

Class: Isoprenoid biosynthesis. Proteins placed by automatic annotation (unreviewed entries).

Sub-pathway: dimethylallyl diphosphate from (2E)-4-hydroxy-3-methylbutenyl diphosphate
Step 1 of 1: 4-hydroxy-3-methylbut-2-enyl diphosphate reductase (EC 1.17.7.4). Genes: ispH (FXN65_04275, A0A5J6QFE6)
  dimethylallyl diphosphate + 2 oxidized [2Fe-2S]-[ferredoxin] + H2O = (2E)-4-hydroxy-3-methylbut-2-enyl diphosphate + 2 reduced [2Fe-2S]-[ferredoxin] + 2 H(+) [RHEA:24825]
  isopentenyl diphosphate + 2 oxidized [2Fe-2S]-[ferredoxin] + H2O = (2E)-4-hydroxy-3-methylbut-2-enyl diphosphate + 2 reduced [2Fe-2S]-[ferredoxin] + 2 H(+) [RHEA:24488]
